Histidine metabolism in Sulfurospirillum multivorans DSM 12446
Subsystem of EMBL GEMs Sulfurospirillum multivorans DSM 12446, a genome-scale metabolic model of Sulfurospirillum multivorans DSM 12446. It holds 12 reactions and 11 genes.
The model file names no subsystems; reactions are grouped by the subsystem or pathway that their identifiers have in BiGG, VMH, KEGG or MetaCyc, so a group may be only a fragment of its pathway.

reaction | equation | compartment | EC | gene rule | PMID
Phosphoribosylpyrophosphate synthetase | ATP + Alpha-D-Ribose 5-phosphate <-> AMP + H+ + 5-Phospho-alpha-D-ribose 1-diphosphate | cytosol | 2.7.6.1 | WP_025343588.1 | -
ATP phosphoribosyltransferase | ATP + 5-Phospho-alpha-D-ribose 1-diphosphate -> Diphosphate + 1-(5-Phosphoribosyl)-ATP | cytosol | 2.4.2.17 | WP_025343941.1 | -
Phosphoribosyl-ATP pyrophosphatase | H2O + 1-(5-Phosphoribosyl)-ATP -> H+ + Diphosphate + 1-(5-Phosphoribosyl)-AMP | cytosol | 3.6.1.31 | WP_025343442.1 | -
Phosphoribosyl-AMP cyclohydrolase | H2O + 1-(5-Phosphoribosyl)-AMP -> 1-(5-Phosphoribosyl)-5-[(5-phosphoribosylamino)methylideneamino]imidazole-4-carboxamide | cytosol | 3.5.4.19 | WP_025343442.1 | -
1-(5-phosphoribosyl)-5-[(5-phosphoribosylamino)methylideneamino)imidazole-4-carboxamide isomerase | 1-(5-Phosphoribosyl)-5-[(5-phosphoribosylamino)methylideneamino]imidazole-4-carboxamide <-> 5-[(5-phospho-1-deoxyribulos-1-ylamino)methylideneamino]-1-(5-phosphoribosyl)imidazole-4-carboxamide | cytosol | 5.3.1.16 | WP_025345548.1 | -
Imidazole-glycerol-3-phosphate synthase | L-Glutamine + 5-[(5-phospho-1-deoxyribulos-1-ylamino)methylideneamino]-1-(5-phosphoribosyl)imidazole-4-carboxamide -> 5-Amino-1-(5-Phospho-D-ribosyl)imidazole-4-carboxamide + D-erythro-1-(Imidazol-4-yl)glycerol 3-phosphate + L-Glutamate + H+ | cytosol | 4.1.3.- | WP_025343322.1 or (WP_025343322.1 and WP_025345549.1) | -
Imidazoleglycerol-phosphate dehydratase | D-erythro-1-(Imidazol-4-yl)glycerol 3-phosphate -> H2O + 3-(Imidazol-4-yl)-2-oxopropyl phosphate | cytosol | 4.2.1.19 | WP_025344037.1 | -
Histidinol-phosphate transaminase | L-Glutamate + 3-(Imidazol-4-yl)-2-oxopropyl phosphate -> 2-Oxoglutarate + L-Histidinol phosphate | cytosol | 2.6.1.9 | WP_025344678.1 | -
Histidinol-phosphatase | H2O + L-Histidinol phosphate -> L-Histidinol + Phosphate | cytosol | 3.1.3.15 | WP_025345402.1 | -
Histidinol dehydrogenase | H2O + L-Histidinol + 2 Nicotinamide adenine dinucleotide -> 3 H+ + L-Histidine + 2 Nicotinamide adenine dinucleotide - reduced | cytosol | 1.1.1.23 | WP_025345044.1 | -
Histidase r | L-Histidine -> Ammonium + Urocanate | cytosol | 4.3.1.3 | WP_025345993.1 | -
Urocanase | H2O + Urocanate -> 4-Imidazolone-5-propanoate | cytosol | 4.2.1.49 | - | -